# Monobactam biosynthesis - Acetobacter ghanensis
KEGG pathway aghn00261
Organism: Acetobacter ghanensis (Prokaryotes > Bacteria > Alphaproteobacteria > Acetobacter)
Genes are placed on KEGG's reference pathway by orthology. The organism may not use every step.
Only part of this genome's gene assignments is listed here.
Class: Metabolism > Biosynthesis of other secondary metabolites

Reactions:
Sulfate => Adenylyl sulfate. ATP + Sulfate <=> Diphosphate + Adenylyl sulfate (R00529, EC 2.7.7.4). Catalysed by sulfate adenylyltransferase subunit 2: cysD (AGA_1641).
(2S,4S)-4-Hydroxy-2,3,4,5-tetrahydrodipicolinate => 2,3,4,5-Tetrahydrodipicolinate. 2,3,4,5-Tetrahydrodipicolinate + NAD+ + H2O <=> (2S,4S)-4-Hydroxy-2,3,4,5-tetrahydrodipicolinate + NADH + H+ (R04198, EC 1.17.1.8). Catalysed by 4-hydroxy-tetrahydrodipicolinate reductase: dapB (AGA_807).
(2S,4S)-4-Hydroxy-2,3,4,5-tetrahydrodipicolinate => 2,3,4,5-Tetrahydrodipicolinate. 2,3,4,5-Tetrahydrodipicolinate + NADP+ + H2O <=> (2S,4S)-4-Hydroxy-2,3,4,5-tetrahydrodipicolinate + NADPH + H+ (R04199, EC 1.17.1.8). Catalysed by 4-hydroxy-tetrahydrodipicolinate reductase: dapB.
